EMBL GEMs Gordonia kroppenstedtii DSM 45133 NP8 5: Glyoxylate and dicarboxylate metabolism
Organism: Gordonia kroppenstedtii DSM 45133 NP8 5
3 reactions and 5 genes.
The model file names no subsystems; reactions are grouped by the subsystem or pathway that their identifiers have in BiGG, VMH, KEGG or MetaCyc, so a group may be only a fragment of its pathway.

- Glycolate + O2 → Glyoxylate + Hydrogen peroxide in the cytosol. Glycolate oxidase (EC 1.1.3.15), encoded by WP_018178928.1 or WP_081622424.1.
- Glyoxylate + H2O + NAD+ → 2 H+ + NADH + Oxalate in the cytosol. Glyoxylate oxidase, encoded by WP_026303213.1 or WP_026303427.1.
- Glycine + H2O + O2 → Glyoxylate + Hydrogen peroxide + Ammonium in the cytosol. Glycine oxidase (EC 1.4.3.19, 1.4.3.3), encoded by WP_081622402.1.